Prunus avium virescence phytoplasma SCV-TA2020
==============================================

Carbohydrate-active enzymes of this genome, by CAZy family (locus or protein name [GenBank protein]).
Taxonomy ID: 2056121
Lineage: cellular organisms; Bacteria; Bacillati; Mycoplasmatota; Mollicutes; Acholeplasmatales; Acholeplasmataceae; Candidatus Phytoplasma; unclassified Candidatus Phytoplasma; 'Prunus avium' virescence phytoplasma
Glycoside Hydrolases (GH) in 1 proteins

GH13 (1): JNO41_01645 (GtfA) [XVJ85138.1]